Proline degradation in Halopseudomonas nanhaiensis SCS 2-3

Genome GCF_020025155.1 (Gammaproteobacteria); 2 of 2 orthologous groups present.

- AdhE, Succinate-semialdehyde dehydrogenase (COG1012; EC 1.2.1.16): KEM63_RS00695 (WP_223654024.1, 498 aa), KEM63_RS00705 (WP_223654028.1, 499 aa), KEM63_RS00740 (WP_223654040.1, 486 aa), KEM63_RS06655 (WP_223655405.1, 459 aa), KEM63_RS07900 (WP_223655686.1, 477 aa), KEM63_RS10660 (WP_223651475.1, 487 aa), KEM63_RS13360 (WP_223652435.1, 486 aa), KEM63_RS16205 (WP_223653480.1, 480 aa)
  (1) succinate semialdehyde + NADP(+) + H2O = succinate + NADPH + 2 H(+). (2) succinate semialdehyde + NAD(+) + H2O = succinate + NADH + 2 H(+)
- PutA, Proline dehydrogenase (COG0506; EC 1.5.5.2): KEM63_RS07310 (WP_223655532.1, 1051 aa)
  L-proline + a quinone = (S)-1-pyrroline-5-carboxylate + a quinol + H(+)
